Sec pathway in Priestia aryabhattai K13

Genome GCF_002688605.1 (Bacilli); 7 of 9 orthologous groups present.

- SecA, Preprotein translocase subunit SecA (COG0653): CR091_RS25000 (WP_013059748.1, 838 aa)
- SecE, Preprotein translocase subunit SecE (COG0690): CR091_RS00600 (WP_013054912.1, 59 aa)
- SecG, Protein translocase subunit SecG (COG1314): CR091_RS24745 (WP_014457843.1, 77 aa)
- SecY, Preprotein translocase subunit SecY (COG0201): CR091_RS00775 (WP_013054947.1, 430 aa)
- Srp, Signal recognition particle GTPase Srp/Ffh (COG0541): CR091_RS20570 (WP_028411443.1, 447 aa)
- FtsY, Signal recognition particle GTPase FtsY (COG0552): CR091_RS20580 (WP_013058902.1, 332 aa)
- YidC, Membrane protein insertase Oxa1/YidC/SpoIIIJ (COG0706): CR091_RS17000 (WP_098999187.1, 254 aa), CR091_RS19570 (WP_014458568.1, 272 aa), CR091_RS25940 (WP_028411912.1, 254 aa)
Not found in this genome: SecB (COG1952), Oxa1 (COG1422)
